A KEGG organism pathway
Organism: Nonomuraea fuscirosea (Prokaryotes > Bacteria > Actinomycetota > Nonomuraea)
Derived from the reference map by orthology, which does not show that the pathway is active here.

## Reactions
- L-Selenocysteine => L-Alanine + Hydrogen selenide. L-Selenocysteine + Reduced acceptor <=> Hydrogen selenide + L-Alanine + Acceptor (R03599, EC 4.4.1.16). Catalysed by cysteine desulfurase / selenocysteine lyase: OIE67_12565.
- Hydrogen selenide => Selenophosphoric acid. ATP + Hydrogen selenide + H2O <=> AMP + Selenophosphoric acid + Orthophosphate (R03595, EC 2.7.9.3). Catalysed by selenide, water dikinase: selD (OIE67_49310).
- L-Seryl-tRNA(Sec) + Selenophosphoric acid => L-Selenocysteinyl-tRNA(Sec). L-Seryl-tRNA(Sec) + Selenophosphoric acid <=> L-Selenocysteinyl-tRNA(Sec) + Orthophosphate (R08219, EC 2.9.1.1). Catalysed by L-seryl-tRNA(Ser) seleniumtransferase: OIE67_31250, selA (OIE67_49320).
- Selenate => Adenylyl selenate. ATP + Selenate <=> Diphosphate + Adenylyl selenate (R04929, EC 2.7.7.4). Catalysed by sulfate adenylyltransferase subunit 2: cysD (OIE67_53960); sulfate adenylyltransferase: cysC (OIE67_54025).
- L-Selenocysteine => L-Selenocystathionine. O-Phosphorylhomoserine + L-Selenocysteine <=> L-Selenocystathionine + Orthophosphate (R04944, EC 2.5.1.48). Catalysed by cystathionine gamma-synthase: OIE67_29450, OIE67_54165.
- L-Selenocystathionine => Selenohomocysteine. L-Selenocystathionine + H2O <=> Selenohomocysteine + Ammonia + Pyruvate (R04941, EC 4.4.1.13). Catalysed by cysteine-S-conjugate beta-lyase: OIE67_06330, OIE67_17860.
- Selenohomocysteine => L-Selenomethionine. Selenohomocysteine + 5-Methyltetrahydropteroyltri-L-glutamate <=> L-Selenomethionine + Tetrahydropteroyltri-L-glutamate (R09365, EC 2.1.1.13, 2.1.1.14). Catalysed by 5-methyltetrahydrofolate--homocysteine methyltransferase: metH (OIE67_13185); 5-methyltetrahydropteroyltriglutamate--homocysteine methyltransferase: OIE67_12805, OIE67_15655, OIE67_15850, metE (OIE67_36065).
- L-Selenomethionine => Selenomethionyl-tRNA(Met). ATP + L-Selenomethionine + tRNA(Met) <=> AMP + Diphosphate + Selenomethionyl-tRNA(Met) (R04773, EC 6.1.1.10). Catalysed by methionyl-tRNA synthetase: OIE67_02575, metG (OIE67_53815).
- L-Selenocysteine => L-Selenocystathionine. O-Succinyl-L-homoserine + L-Selenocysteine <=> L-Selenocystathionine + Succinate (R04946, EC 2.5.1.48). Catalysed by cystathionine gamma-synthase: OIE67_29450, OIE67_54165.
- Selenite => Hydrogen selenide. Hydrogen selenide + 3 NADP+ + 3 H2O <=> Selenite + 3 NADPH + 5 H+ (R03596, EC 1.8.1.9). Catalysed by thioredoxin reductase (NADPH): OIE67_13860, OIE67_16390, OIE67_36205, trxB (OIE67_47600).
- Methylselenic acid => Methaneselenol. 2 NADPH + 2 H+ + Methylselenic acid <=> 2 NADP+ + 2 H2O + Methaneselenol (R09372, EC 1.8.1.9). Catalysed by thioredoxin reductase (NADPH): OIE67_13860, OIE67_16390, OIE67_36205, trxB.

## Compounds on the reference map, across all species
Protein; L-Alanine; Hydrogen selenide; Dimethyl selenide; Selenophosphoric acid; L-Selenomethionine; Selenomethionyl-tRNA(Met); Selenite; Adenylyl selenate; L-Selenocysteine; Se-Methyl-L-selenocysteine; Se-Methylselenomethionine; gamma-Glutamyl-Se-methylselenocysteine; Selenate; Selenohomocysteine; L-Selenocystathionine; Methaneselenol; L-Seryl-tRNA(Sec); L-Selenocysteinyl-tRNA(Sec); O-Phosphoseryl-tRNA(Sec); Selenodiglutathione; Glutathioselenol; Trimethylselenonium; 1-Methylseleno-N-acetyl-D-galactosamine; Methylselenic acid; Methylselenopyruvate; Methylselenocysteine Se-oxide

This pathway is Selenocompound metabolism - Nonomuraea fuscirosea.
KEGG pathway nfs00450
Class: Metabolism > Metabolism of other amino acids
